GDP-L-fucose biosynthesis via de novo pathway in Phocaeicola salanitronis DSM 18170

Class: Nucleotide-sugar biosynthesis. Proteins placed by automatic annotation (unreviewed entries).

Sub-pathway: GDP-L-fucose from GDP-alpha-D-mannose
Step 2 of 2: GDP-L-fucose synthase (EC 1.1.1.271). Genes: fcl (Bacsa_0060, F0R4I5), fcl (Bacsa_0235, F0R673)
  GDP-beta-L-fucose + NADP(+) = GDP-4-dehydro-alpha-D-rhamnose + NADPH + H(+) [RHEA:18885]
